Organism: Chromobacterium sinusclupearum. Proteins placed by automatic annotation (unreviewed entries).

Sub-pathway: putrescine from agmatine
Step 1 of 1: agmatinase (EC 3.5.3.11). Genes: speB (C2134_17800, A0A2K4MKY9)
  agmatine + H2O = urea + putrescine [RHEA:13929]

Pathway: putrescine biosynthesis via agmatine pathway (amine and polyamine biosynthesis) in Chromobacterium sinusclupearum.
